Tetrahydrofolate biosynthesis in Sphingorhabdus contaminans

Class: Cofactor biosynthesis. Proteins placed by automatic annotation (unreviewed entries).

Sub-pathway: 7,8-dihydrofolate from 2-amino-4-hydroxy-6-hydroxymethyl-7,8-dihydropteridine diphosphate and 4-aminobenzoate
Step 1 of 2: dihydropteroate synthase (EC 2.5.1.15). Genes: folP (FOM92_03815, A0A553WL45)
  (7,8-dihydropterin-6-yl)methyl diphosphate + 4-aminobenzoate = 7,8-dihydropteroate + diphosphate [RHEA:19949]

Sub-pathway: 5,6,7,8-tetrahydrofolate from 7,8-dihydrofolate
Step 1 of 1: dihydrofolate reductase (EC 1.5.1.3). Genes: FOM92_13290 (A0A553WBM9)
  (6S)-5,6,7,8-tetrahydrofolate + NADP(+) = 7,8-dihydrofolate + NADPH + H(+) [RHEA:15009]

Not placed at a step:
Other members. Genes: folK (FOM92_02395, A0A553WHZ4)
